Carbohydrate metabolism > mannose metabolism
Malus domestica, MapMan bin assignment (PLAZA 5.0)

Identifier: 3.6
Parent bin: Carbohydrate metabolism
Child terms with annotated genes: Carbohydrate metabolism > mannose metabolism > phosphomannose isomerase (PMI) (4); Carbohydrate metabolism > mannose metabolism > phosphomannomutase (3); Carbohydrate metabolism > mannose metabolism > aldose 6-phosphate reductase (5); Carbohydrate metabolism > mannose metabolism > phosphosugar phosphatase (6)

Carbohydrate metabolism > mannose metabolism > phosphomannose isomerase (PMI) (4):
MD09G1253100, MD17G1244800, MD16G1040600, MD13G1039700

Carbohydrate metabolism > mannose metabolism > phosphomannomutase (3):
MD01G1108200, MD07G1174200, MD16G1023700

Carbohydrate metabolism > mannose metabolism > aldose 6-phosphate reductase (5):
MD07G1054400 MD02G1264600 MD02G1264100 MD05G1054800 MD10G1062300

Carbohydrate metabolism > mannose metabolism > phosphosugar phosphatase (6):
MD00G1123600 MD00G1190500 MD02G1226100 MD02G1226200 MD02G1226400 MD06G1041200
